Carbon fixation in photosynthetic organisms in Klebsiella quasipneumoniae
Subsystem of 1463165.411 (emmamglass/ProbioticsAndWomensHealth), a genome-scale metabolic model of Klebsiella quasipneumoniae. It holds 3 reactions and 13 genes.
The model file names no subsystems; reactions are grouped by the subsystem or pathway that their identifiers have in BiGG, VMH, KEGG or MetaCyc, so a group may be only a fragment of its pathway.
Gene identifiers with a prefix, such as kqu:AVR78_11630, appear to be sequence matches in KEGG and can belong to other species.

- D-fructose-6-phosphate + Glyceraldehyde3-phosphate ⇌ D-Erythrose4-phosphate + D-Xylulose5-phosphate in the cytosol. Transketolase, Putative (EC 2.2.1.1), encoded by kqu:AVR78_11630 or kvd:KR75_16080 or kqu:AVR78_11635 or kqu:AVR78_23585 or apv:Apar_0129 or kqu:AVR78_00655 or kqu:AVR78_12860.
- Glycerone-phosphate + D-Erythrose4-phosphate ⇌ Sedoheptulose 1,7-bisphosphate in the cytosol. Sedoheptulose 1,7-Bisphosphate D-Glyceraldehyde-3-Phosphate-Lyase (EC 4.1.2.-, 4.1.2.13), encoded by ebu:CUC76_09845 or kva:Kvar_1518 or ebu:CUC76_15150 or kph:KPNIH24_23820 or kqu:AVR78_00640.
- ATP + D-Ribulose5-phosphate ⇌ D-Ribulose 1,5-bisphosphate + ADP + H+ in the cytosol. 5-phosphoribulose kinase (EC 2.7.1.19), encoded by kqu:AVR78_02550.

Genes: kqu:AVR78_11630, kvd:KR75_16080, kqu:AVR78_11635, kqu:AVR78_23585, apv:Apar_0129, kqu:AVR78_00655, kqu:AVR78_12860, ebu:CUC76_09845, kva:Kvar_1518, ebu:CUC76_15150, kph:KPNIH24_23820, kqu:AVR78_00640, kqu:AVR78_02550